L-phenylalanine biosynthesis in Candida albicans WO-1

Class: Amino-acid biosynthesis. Proteins placed by automatic annotation (unreviewed entries).

Other members. Genes: CAWG_02570 (C4YQ16)
